IMP biosynthesis via de novo pathway in [Collinsella] massiliensis

Class: Purine metabolism. Proteins placed by automatic annotation (unreviewed entries).

Sub-pathway: IMP from 5-formamido-1-(5-phospho-D-ribosyl)imidazole-4-carboxamide
Step 1 of 1: IMP cyclohydrolase (EC 3.5.4.10); phosphoribosylaminoimidazolecarboxamide formyltransferase (EC 2.1.2.3). Genes: purH (B5G02_05060, A0A1Y3XT72)
  IMP + H2O = 5-formamido-1-(5-phospho-D-ribosyl)imidazole-4-carboxamide [RHEA:18445]
  (6R)-10-formyltetrahydrofolate + 5-amino-1-(5-phospho-beta-D-ribosyl)imidazole-4-carboxamide = 5-formamido-1-(5-phospho-D-ribosyl)imidazole-4-carboxamide + (6S)-5,6,7,8-tetrahydrofolate [RHEA:22192]

Sub-pathway: N(1)-(5-phospho-D-ribosyl)glycinamide from 5-phospho-alpha-D-ribose 1-diphosphate
Step 1 of 2: amidophosphoribosyltransferase (EC 2.4.2.14). Genes: B5G02_02360 (A0A1Y3XV33)
  5-phospho-beta-D-ribosylamine + L-glutamate + diphosphate = 5-phospho-alpha-D-ribose 1-diphosphate + L-glutamine + H2O [RHEA:14905]
Step 2 of 2: phosphoribosylamine--glycine ligase (EC 6.3.4.13). Genes: purD (B5G02_05875, A0A1Y3XSS0)
  5-phospho-beta-D-ribosylamine + glycine + ATP = N(1)-(5-phospho-beta-D-ribosyl)glycinamide + ADP + phosphate + H(+) [RHEA:17453]

Sub-pathway: N(2)-formyl-N(1)-(5-phospho-D-ribosyl)glycinamide from N(1)-(5-phospho-D-ribosyl)glycinamide (10-formyl THF route)
Step 1 of 1: phosphoribosylglycinamide formyltransferase 1 (EC 2.1.2.2). Genes: purN (B5G02_01400, A0A1Y3XVV6)
  N(1)-(5-phospho-beta-D-ribosyl)glycinamide + (6R)-10-formyltetrahydrofolate = N(2)-formyl-N(1)-(5-phospho-beta-D-ribosyl)glycinamide + (6S)-5,6,7,8-tetrahydrofolate + H(+) [RHEA:15053]

Sub-pathway: 5-amino-1-(5-phospho-D-ribosyl)imidazole from N(2)-formyl-N(1)-(5-phospho-D-ribosyl)glycinamide
Step 2 of 2: phosphoribosylformylglycinamidine cyclo-ligase (EC 6.3.3.1). Genes: purM (B5G02_01395, A0A1Y3XW22)
  2-formamido-N(1)-(5-O-phospho-beta-D-ribosyl)acetamidine + ATP = 5-amino-1-(5-phospho-beta-D-ribosyl)imidazole + ADP + phosphate + H(+) [RHEA:23032]

Sub-pathway: 5-amino-1-(5-phospho-D-ribosyl)imidazole-4-carboxylate from 5-amino-1-(5-phospho-D-ribosyl)imidazole (N5-CAIR route)
Step 2 of 2: 5-(carboxyamino)imidazole ribonucleotide mutase (EC 5.4.99.18). Genes: purE (B5G02_01025, A0A1Y3XVV3)
  5-carboxyamino-1-(5-phospho-D-ribosyl)imidazole + H(+) = 5-amino-1-(5-phospho-D-ribosyl)imidazole-4-carboxylate [RHEA:13193]

Sub-pathway: 5-amino-1-(5-phospho-D-ribosyl)imidazole-4-carboxamide from 5-amino-1-(5-phospho-D-ribosyl)imidazole-4-carboxylate
Step 1 of 2: phosphoribosylaminoimidazolesuccinocarboxamide synthase (EC 6.3.2.6). Genes: purC (B5G02_00975, A0A1Y3XVM9)
  5-amino-1-(5-phospho-D-ribosyl)imidazole-4-carboxylate + L-aspartate + ATP = (2S)-2-[5-amino-1-(5-phospho-beta-D-ribosyl)imidazole-4-carboxamido]succinate + ADP + phosphate + 2 H(+) [RHEA:22628]
Step 2 of 2: adenylosuccinate lyase (EC 4.3.2.2). Genes: B5G02_01005 (A0A1Y3XVW6)
  N(6)-(1,2-dicarboxyethyl)-AMP = fumarate + AMP [RHEA:16853]
  (2S)-2-[5-amino-1-(5-phospho-beta-D-ribosyl)imidazole-4-carboxamido]succinate = 5-amino-1-(5-phospho-beta-D-ribosyl)imidazole-4-carboxamide + fumarate [RHEA:23920]
